A KEGG organism pathway
Organism: Granulicella mallensis (Prokaryotes > Bacteria > Acidobacteriota > Granulicella)
Genes are placed on KEGG's reference pathway by orthology. The organism may not use every step.

Genes:
  AciX8_R0005: 16S ribosomal RNA [K01977]
  AciX8_R0008: 23S ribosomal RNA [K01980]
  AciX8_R0009: 5S ribosomal RNA [K01985]
  AciX8_3103: RNA binding S1 domain protein [K02945]
  AciX8_4341: ribosomal protein S1 [K02945]
  AciX8_4594: ribosomal protein S2 [K02967]
  AciX8_0579: ribosomal protein S3 [K02982]
  AciX8_1026: ribosomal protein S4 [K02986]
  AciX8_4124: ribosomal protein S4 [K02986]
  AciX8_0590: ribosomal protein S5 [K02988]
  AciX8_4688: ribosomal protein S6 [K02990]
  AciX8_0569: ribosomal protein S7 [K02992]
  AciX8_0587: ribosomal protein S8 [K02994]
  AciX8_4593: ribosomal protein S9 [K02996]
  AciX8_0572: ribosomal protein S10 [K02946]
  AciX8_1024: 30S ribosomal protein S11 [K02948]
  AciX8_0568: ribosomal protein S12 [K02950]
  AciX8_1023: 30S ribosomal protein S13 [K02952]
  AciX8_0586: ribosomal protein S14 [K02954]
  AciX8_3055: ribosomal protein S15 [K02956]
  AciX8_2776: ribosomal protein S16 [K02959]
  AciX8_0582: 30S ribosomal protein S17 [K02961]
  AciX8_4687: ribosomal protein S18 [K02963]
  AciX8_0577: ribosomal protein S19 [K02965]
  AciX8_3675: ribosomal protein S20 [K02968]
  AciX8_4485: 30S ribosomal protein S21 [K02970]
  AciX8_0785: ribosomal protein L1 [K02863]
  AciX8_0576: ribosomal protein L2 [K02886]
  AciX8_0573: 50S ribosomal protein L3 [K02906]
  AciX8_0574: ribosomal protein L4/L1e [K02926]
  AciX8_0585: ribosomal protein L5 [K02931]
  AciX8_0588: ribosomal protein L6 [K02933]
  AciX8_4686: ribosomal protein L9 [K02939]
  AciX8_0786: ribosomal protein L10 [K02864]
  AciX8_0768: ribosomal protein L11 [K02867]
  AciX8_0787: ribosomal protein L7/L12 [K02935]
  AciX8_2973: Ribosomal protein L7/L12 [K02935]
  AciX8_4592: ribosomal protein L13 [K02871]
  AciX8_0583: ribosomal protein L14 [K02874]
  AciX8_0592: ribosomal protein L15 [K02876]
  AciX8_0580: ribosomal protein L16 [K02878]
  AciX8_1028: ribosomal protein L17 [K02879]
  AciX8_0589: ribosomal protein L18 [K02881]
  AciX8_2781: ribosomal protein L19 [K02884]
  AciX8_0260: ribosomal protein L20 [K02887]
  AciX8_4473: ribosomal protein L21 [K02888]
  AciX8_0578: ribosomal protein L22 [K02890]
  AciX8_0575: Ribosomal protein L25/L23 [K02892]
  AciX8_0584: ribosomal protein L24 [K02895]
  AciX8_4690: ribosomal 5S rRNA E-loop binding protein Ctc/L25/TL5 [K02897]
  AciX8_4472: ribosomal protein L27 [K02899]
  AciX8_0086: ribosomal protein L28 [K02902]
  AciX8_0504: ribosomal protein L28 [K02902]
  AciX8_0581: ribosomal protein L29 [K02904]
  AciX8_0591: ribosomal protein L30 [K02907]
  AciX8_4609: ribosomal protein L31 [K02909]
  AciX8_4371: ribosomal protein L32 [K02911]
  AciX8_0087: ribosomal protein L33 [K02913]
  AciX8_0765: ribosomal protein L33 [K02913]
  AciX8_4907: ribosomal protein L34 [K02914]
  AciX8_0259: ribosomal protein L35 [K02916]
  AciX8_1022: 50S ribosomal protein L36 [K02919]

This pathway is Ribosome - Granulicella mallensis.
KEGG pathway gma03010
Class: Genetic Information Processing > Translation
